(R)-pantothenate biosynthesis in Rhizobium chutanense

Class: Cofactor biosynthesis. Proteins placed by automatic annotation (unreviewed entries).

Sub-pathway: (R)-pantoate from 3-methyl-2-oxobutanoate
Step 1 of 2: 3-methyl-2-oxobutanoate hydroxymethyltransferase (EC 2.1.2.11). Genes: panB (CO666_31370, A0A2A6J3A0)
  (6R)-5,10-methylene-5,6,7,8-tetrahydrofolate + 3-methyl-2-oxobutanoate + H2O = 2-dehydropantoate + (6S)-5,6,7,8-tetrahydrofolate [RHEA:11824]
Step 2 of 2: 2-dehydropantoate 2-reductase (EC 1.1.1.169). Genes: CO666_31035 (A0A2A6J2B6), CO666_11020 (A0A2A6JEW1)
  (R)-pantoate + NADP(+) = 2-dehydropantoate + NADPH + H(+) [RHEA:16233]

Sub-pathway: beta-alanine from L-aspartate
Step 1 of 1: aspartate 1-decarboxylase (EC 4.1.1.11). Genes: panD (CO666_30570, A0A2A6J3J8), panD (CO666_25520, A0A2A6J5Q1)
  L-aspartate + H(+) = beta-alanine + CO2 [RHEA:19497]

Sub-pathway: (R)-pantothenate from (R)-pantoate and beta-alanine
Step 1 of 1: pantoate--beta-alanine ligase (AMP-forming) (EC 6.3.2.1). Genes: panC (CO666_31365, A0A2A6J2G0)
  (R)-pantoate + beta-alanine + ATP = (R)-pantothenate + AMP + diphosphate + H(+) [RHEA:10912]
